Organism: Zea mays HP301
Source: MaizeGDB_E2P2_HP301 E2P2 pathway table (computationally predicted pathway/genome database)

Reactions in order:
1. cyanidin + UDP-α-D-glucose => cyanidin-3-O-β-D-glucoside + UDP + H+ (EC 2.4.1.115)
   enzyme: anthocyanidin 3-O-glucosyltransferase, encoded by Zm00027ab108360, Zm00027ab199970, Zm00027ab327050, Zm00027ab337330, Zm00027ab378800
2. cyanidin-3-O-β-D-glucoside + UDP-α-D-xylose => cyanidin 3-O-β-D-sambubioside + UDP + H+ (EC 2.4.2.51)
   no enzyme is linked to this step in the database
3. cyanidin 3-O-β-D-sambubioside + (E)-4-coumaroyl-CoA + H+ => cyanidin 3-O-β-D-(p-coumaroyl)-sambubioside + coenzyme A (EC 2.3.1)
   no enzyme is linked to this step in the database
4. cyanidin-3-O-β-D-glucoside + (E)-4-coumaroyl-CoA => cyanidin 3-O-β-D-p-coumaroylglucoside + coenzyme A (EC 2.3.1)
   no enzyme is linked to this step in the database
   follows step 1
5. cyanidin 3-O-β-D-p-coumaroylglucoside + UDP-α-D-xylose => cyanidin 3-O-β-D-(p-coumaroyl)-sambubioside + UDP (EC 2.4.2)
   no enzyme is linked to this step in the database
6. cyanidin 3-O-β-D-(p-coumaroyl)-sambubioside + UDP-α-D-glucose => cyanidin 3-O-[2"-O-(xylosyl)-6"-O-(p-coumaroyl) glucoside] 5-O-glucoside + UDP (EC 2.4.1)
   no enzyme is linked to this step in the database
   follows step 3
7. cyanidin 3-O-[2"-O-(xylosyl)-6"-O-(p-coumaroyl) glucoside] 5-O-glucoside + malonyl-CoA + H+ => cyanidin 3-O-[2"-O-(xylosyl)-6"-O-(p-coumaroyl) glucoside] 5-O-malonylglucoside + coenzyme A (EC 2.3.1)
   no enzyme is linked to this step in the database
8. cyanidin 3-O-[2"-O-(xylosyl)-6"-O-(p-coumaroyl) glucoside] 5-O-malonylglucoside + 1-O-sinapoyl-β-D-glucose => cyanidin 3-O-[2"-O-(2"'-O-(sinapoyl) xylosyl) 6"-O-(p-coumaroyl) glucoside] 5-O-[6""-O-(malonyl) glucoside + D-glucopyranose (EC 2.3.1)
   no enzyme is linked to this step in the database
9. cyanidin 3-O-[2"-O-(2"'-O-(sinapoyl) xylosyl) 6"-O-(p-coumaroyl) glucoside] 5-O-[6""-O-(malonyl) glucoside + 1-O-sinapoyl-β-D-glucose => cyanidin 3-O-[2"-O-(2"'-O-(sinapoyl) xylosyl) 6"-O-(p-O-(glucosyl)-p-coumaroyl) glucoside] 5-O-[6""-O-(malonyl) glucoside + sinapate + H+ (EC 2.4.1)
   no enzyme is linked to this step in the database

Genes (5): Zm00027ab108360, Zm00027ab199970, Zm00027ab327050, Zm00027ab337330, Zm00027ab378800

This is the pathway anthocyanidin modification (Arabidopsis)

Identifier: PWY-7450
Synonyms: Arabidopsis anthocyanin A11 biosynthesis
Pathway class: Anthocyanin Biosynthesis
Linked pathways: cyanidin -> anthocyanin biosynthesis
Evidence in the reference record: experimental
References: PMID 20035037, 11830144, 15807784, 21899608, 17425720, 17292360, 17600138, 23298714

Summary (from the reference record of this pathway):
The phenylpropanoid biosynthesis (see phenylpropanoid biosynthesis, initial reactions, phenylpropanoid biosynthesis) generates a multitude of compounds involved in structural integrity, plant defense and interactions with the biotic and abiotic environment [PMID 20035037]. It is also the gateway to a number of phenylpropanoid derivatives, for instance flavonoids which fulfill important roles in the reproduction and survival of plants. The model plant Arabidopsis thaliana represents the most thoroughly researched plant in terms of elucidating the biosynthetic routes, enzymes, encoding genes and regulatory aspects of the diverse compound classes originating from the basic phenylpropanoids. Descendants of this compounds, e.g. simple anthocyanins are often further modified by sequential hydroxylation, methylation, glucosylation and acylation which often results in complex anthocyanin structures such as the main anthocyanin found in Arabidopsis, i.e. -O-(2 [PMID 11830144]. Such modifications are discussed as metabolic events which may alter light-absorption properties, stabilize pigments, effect water solubility, lower enzymatic degradation and enhance their bioavailability in diet. The pathway depicted above describes the biosynthetic route of this compound also referred to as A11 according to the classification of [PMID 15807784]. Although the various steps leading to A11 have been enzymatically characterized and the reaction sequence is supported by experimental data certain modifications may still occur in a different order, for instance the xylosylation [PMID 21899608] or early acylation [PMID 17425720] of cyanidin-3-O-β-D-glucoside which is illustrated by the fork in the pathway which eventually merges into the formation of -O-xylosyl) 6. Nevertheless, in general the biosynthetic route to A11 is thought to proceed in a defined order rather than in a network of reactions [PMID 17425720]. Oftentimes enzymes catalyzing modification steps in secondary metabolism are characterized by broad substrate specificity and may not be identifiable through sequence homology which requires variegated approaches including transcriptomics and metabolomics analyses [PMID 17425720, 15807784, 17292360, 15908604]. The xylosylation at C-2" and the coumaryolation at C-6" appear to be the first modifications of cyanidin-3-O-β-D-glucoside because cyanidin 3,5-di-O-β-D-glucoside is not a suitable acceptor for the corresponding cyanidin 2"-xylosyltransferase [PMID 21899608] and cyanidin 6"-coumaroyltransferase [PMID 17425720]. Following the 5-O-glucosylation of -O-xylosyl) 6 [PMID 15807784] malonysation of the 5-Oglucose moiety is next because the cyanidin 5-O-glucoside 6"-O-malonyltransferase (5MaT) does not accept more advanced modified cyanide where the coumaroyl group has been further glucosylated [PMID 17292360]. In vivo experiments with Arabidopsis mutants with a knocked out serine carboxypeptidase-like (SCPL) enzyme that catalyzes sinapoylation indicate that this is the second to last step in the A11 formation [PMID 17600138] which biosynthesis is finalized by an acylglucose dependent anthocyanin glucosyltransferase [PMID 23298714].
